A KEGG organism pathway
Organism: Oncorhynchus masou masou (cherry salmon) (Eukaryotes > Animals > Fishes > other Teleostei)
Genes are placed on KEGG's reference pathway by orthology. The organism may not use every step.

Genes:
- 135529930: DNA polymerase delta catalytic subunit-like [K02327; EC 2.7.7.7]
- pold2 (135513848): (RefSeq) DNA polymerase delta subunit 2 [K02328]
- 135514797: single-stranded DNA-binding protein, mitochondrial-like [K03111]
- 135515991: single-stranded DNA-binding protein, mitochondrial-like [K03111]
- pold3 (135550369): (RefSeq) DNA polymerase delta subunit 3 isoform X1 [K03504]
- pold4 (135507760): (RefSeq) DNA polymerase delta subunit 4 [K03505]
- 135513946: proliferating cell nuclear antigen-like [K04802]
- 135543163: proliferating cell nuclear antigen [K04802]
- 135546466: replication protein A 70 kDa DNA-binding subunit-like [K07466]
- 135552943: replication protein A 70 kDa DNA-binding subunit-like [K07466]
- mlh1 (135510817): LOW QUALITY PROTEIN: DNA mismatch repair protein Mlh1 [K08734]
- msh2 (135523823): (RefSeq) DNA mismatch repair protein Msh2 [K08735]
- msh3 (135545727): (RefSeq) DNA mismatch repair protein Msh3 isoform X1 [K08736]
- msh6 (135523506): (RefSeq) DNA mismatch repair protein Msh6 [K08737]
- mlh3 (135525869): (RefSeq) DNA mismatch repair protein Mlh3 isoform X1 [K08739]
- 135520070: replication protein A 32 kDa subunit-like [K10739]
- 135522424: replication protein A 32 kDa subunit-like [K10739]
- 135553296: replication protein A 32 kDa subunit-like [K10739]
- 135552024: replication protein A 14 kDa subunit-like [K10740]
- exo1 (135510973): (RefSeq) LOW QUALITY PROTEIN: exonuclease 1 [K10746; EC 3.1.-.-]
- lig1 (135509681): (RefSeq) DNA ligase 1 isoform X1 [K10747; EC 6.5.1.1, 6.5.1.6, 6.5.1.7]
- 135533090: replication factor C subunit 1-like [K10754]
- 135533508: replication factor C subunit 1-like [K10754]
- 135512915: replication factor C subunit 4-like [K10755]
- rfc2 (135550794): (RefSeq) replication factor C subunit 2 [K10755]
- 135556394: replication factor C subunit 4-like isoform X1 [K10755]
- 135513791: replication factor C subunit 5-like [K10756]
- 135533685: replication factor C subunit 3 isoform X1 [K10756]
- pms2 (135523643): mismatch repair endonuclease PMS2 [K10858]

This pathway is Mismatch repair - Oncorhynchus masou masou (cherry salmon).
KEGG pathway omm03430
Class: Genetic Information Processing > Replication and repair
